1,6-anhydro-N-acetylmuramate degradation in Methylocystis hirsuta

Class: Amino-sugar metabolism. Proteins placed by automatic annotation (unreviewed entries).

Member: anhydro-N-acetylmuramic acid kinase (EC 2.7.1.170). Genes: anmK (D1O30_11670, A0A3M9XPI1)
  1,6-anhydro-N-acetyl-beta-muramate + ATP + H2O = N-acetyl-D-muramate 6-phosphate + ADP + H(+) [RHEA:24952]
